Organism: Anthoscopus minutus. Proteins placed by automatic annotation (unreviewed entries).

Sub-pathway: L-asparagine from L-aspartate (L-Gln route)
Step 1 of 1: asparagine synthase (glutamine-hydrolyzing) (EC 6.3.5.4). Genes: Asns (ANTMIN_R12666, A0A7L2E3U4)
  L-aspartate + L-glutamine + ATP + H2O = L-asparagine + L-glutamate + AMP + diphosphate + H(+) [RHEA:12228]

Pathway: L-asparagine biosynthesis (amino-acid biosynthesis) in Anthoscopus minutus.
